Organism: Lactuca sativa
Source: MapMan bin assignment (PLAZA 5.0)

Genes assigned to this bin (5):
Lsat_1_v5_gn_3_16060, Lsat_1_v5_gn_4_141241, Lsat_1_v5_gn_5_30641, Lsat_1_v5_gn_0_5121, Lsat_1_v5_gn_5_48640

MapMan bin: Vesicle trafficking > post-Golgi trafficking > vesicle tethering > RAB-GTPase activities > H-class RAB GTPase
Identifier: 22.3.4.1.8
Parent bin: Vesicle trafficking > post-Golgi trafficking > vesicle tethering > RAB-GTPase activities
